Traes_6DL_DD82BD107 targets (part 9 of 11)
Triticum aestivum, PlantRegMap

Genes with the motif in their promoter, continued:
Traes_5BL_B3E5A2386, Traes_5BL_B3E9CF9DC, Traes_5BL_B435EDEF4, Traes_5BL_B477B88E5, Traes_5BL_B53DA57D4, Traes_5BL_B55C18B26, Traes_5BL_B55F708EC, Traes_5BL_B59027317, Traes_5BL_B5FEA5AD6, Traes_5BL_B62294C771, Traes_5BL_B69A790AE1, Traes_5BL_B773267F4, Traes_5BL_B7BBD43E1, Traes_5BL_B8A381B43, Traes_5BL_B8CF8F5FD, Traes_5BL_B978074E7, Traes_5BL_BA20DE6DD, Traes_5BL_BAEA21F06, Traes_5BL_BB0F54487, Traes_5BL_BB34986EC, Traes_5BL_BB8A2AFD6, Traes_5BL_BBA83B81E, Traes_5BL_BC56C7E17, Traes_5BL_BCA2527DF, Traes_5BL_BCBE66F1D,
Traes_5BL_BD06E9603, Traes_5BL_BD3EBE983, Traes_5BL_BE78D7104, Traes_5BL_BF2F369A9, Traes_5BL_BF74C88F7, Traes_5BL_BF74C88F71, Traes_5BL_BFB8343D6, Traes_5BL_BFF862CDC, Traes_5BL_C003F6A34, Traes_5BL_C02AFB6C4, Traes_5BL_C0CF6A069, Traes_5BL_C152AE1EA, Traes_5BL_C1E5BBED1, Traes_5BL_C233FB8CB, Traes_5BL_C2D4F19B1, Traes_5BL_C2F35ACFA, Traes_5BL_C37C4BB96, Traes_5BL_C385B6ACE, Traes_5BL_C3C55741F, Traes_5BL_C3DF580D6, Traes_5BL_C3F3A871A, Traes_5BL_C418AC43A, Traes_5BL_C503B8BA9, Traes_5BL_C6212E220, Traes_5BL_C658A2FE7,
Traes_5BL_C6AA038E4, Traes_5BL_C6D32C625, Traes_5BL_C7D75157B, Traes_5BL_C81848ED7, Traes_5BL_C83F945F6, Traes_5BL_C872F2275, Traes_5BL_C956E11BB, Traes_5BL_CA478811A, Traes_5BL_CA658EEEF, Traes_5BL_CB1C66FC0, Traes_5BL_CB26F3E25, Traes_5BL_CB4EED072, Traes_5BL_CB576F25B, Traes_5BL_CB673B549, Traes_5BL_CB9247340, Traes_5BL_CC443DA6C, Traes_5BL_CCDB985ED, Traes_5BL_CD0C0F738, Traes_5BL_CD93C29F2, Traes_5BL_CDAFBCB9E, Traes_5BL_CDD4F0256, Traes_5BL_CDEBDA136, Traes_5BL_CDF98F11F, Traes_5BL_CE10853BC, Traes_5BL_CE4CF2D8F,
Traes_5BL_CE86730FB, Traes_5BL_CEA21A155, Traes_5BL_CEF9391B8, Traes_5BL_CF0070752, Traes_5BL_CF2DC2119, Traes_5BL_CF40B04B3, Traes_5BL_CF41A0816, Traes_5BL_CF868508E, Traes_5BL_CF92DFA60, Traes_5BL_CFCBFDA99, Traes_5BL_D002E00F01, Traes_5BL_D08E8FE65, Traes_5BL_D08E8FE651, Traes_5BL_D0D2C74E9, Traes_5BL_D1D7E73DE, Traes_5BL_D22690682, Traes_5BL_D2950EF82, Traes_5BL_D3C383CF5, Traes_5BL_D42D76D93, Traes_5BL_D440CDD87, Traes_5BL_D4483BD21, Traes_5BL_D45BBFEBC, Traes_5BL_D477E2A6E, Traes_5BL_D4C544607, Traes_5BL_D4E7387C9,
Traes_5BL_D4F89C0CE, Traes_5BL_D558B7306, Traes_5BL_D5F9F2041, Traes_5BL_D61056EE4, Traes_5BL_D64A3D8FC, Traes_5BL_D699B2815, Traes_5BL_D6AED3D85, Traes_5BL_D6C3DC326, Traes_5BL_D708F80491, Traes_5BL_D7CD2DEE3, Traes_5BL_D863D0729, Traes_5BL_D8830A0DF, Traes_5BL_D88C59519, Traes_5BL_D88C595191, Traes_5BL_D8D745F37, Traes_5BL_D94855BE0, Traes_5BL_D96519006, Traes_5BL_D995CC4F4, Traes_5BL_D9C61AD7F, Traes_5BL_D9FB48F8C, Traes_5BL_DA36E44C4, Traes_5BL_DA36E44C41, Traes_5BL_DABAFCFC9, Traes_5BL_DB4FAD693, Traes_5BL_DB68F86DB,
Traes_5BL_DB79E4660, Traes_5BL_DB83FBE911, Traes_5BL_DBB9A8546, Traes_5BL_DBF37656E, Traes_5BL_DC1CB281C, Traes_5BL_DC6216475, Traes_5BL_DCE4C52BA, Traes_5BL_DD4C9F446, Traes_5BL_DD710433A, Traes_5BL_DD7987EDE, Traes_5BL_DDA3E3EB0, Traes_5BL_DE0C53CE2, Traes_5BL_DE1B9668E, Traes_5BL_DE2B4A076, Traes_5BL_DECE49DFC, Traes_5BL_DF35BE5AD, Traes_5BL_DF8D1B819, Traes_5BL_DFD0C2417, Traes_5BL_E065DEAB6, Traes_5BL_E1212466B, Traes_5BL_E15A61946, Traes_5BL_E175CF194, Traes_5BL_E1FEF86BE, Traes_5BL_E207434E3, Traes_5BL_E4BE45756,
Traes_5BL_E529AF3E8, Traes_5BL_E58300466, Traes_5BL_E5B8896FE, Traes_5BL_E60B4121F, Traes_5BL_E654B7341, Traes_5BL_E65AA1543, Traes_5BL_E6F80E0E3, Traes_5BL_E71D06865, Traes_5BL_E77938325, Traes_5BL_E78CD0979, Traes_5BL_E7D26357B, Traes_5BL_E7F182F88, Traes_5BL_E7FF6CA4A, Traes_5BL_E842A7F9E, Traes_5BL_E87471CC0, Traes_5BL_E900257B1, Traes_5BL_E942C6ACB, Traes_5BL_E99B4DCCB, Traes_5BL_E9A0FB4CC, Traes_5BL_E9EAD042A, Traes_5BL_EA4282F09, Traes_5BL_EA70F00DB, Traes_5BL_EA85CB6BC, Traes_5BL_EC6277E0E, Traes_5BL_EC8906F89,
Traes_5BL_ECACBE171, Traes_5BL_ECFA95761, Traes_5BL_ED7A90D27, Traes_5BL_EDB3E6AD6, Traes_5BL_EEB05697F, Traes_5BL_EEC64EF0F, Traes_5BL_EF31B70B6, Traes_5BL_F05005DE1, Traes_5BL_F0528FEF9, Traes_5BL_F0C37D1AE1, Traes_5BL_F0C94BA2D, Traes_5BL_F11003290, Traes_5BL_F167D5635, Traes_5BL_F17060A6D, Traes_5BL_F171D5279, Traes_5BL_F194010C6, Traes_5BL_F221535E6, Traes_5BL_F28DF2986, Traes_5BL_F2A064B85, Traes_5BL_F312E36F7, Traes_5BL_F33A999E9, Traes_5BL_F3404AA56, Traes_5BL_F4C9B7A59, Traes_5BL_F4CDCA1B4, Traes_5BL_F573080E8,
Traes_5BL_F5A2E009E, Traes_5BL_F5F93898F, Traes_5BL_F75A6311C, Traes_5BL_F770B58BC, Traes_5BL_F790EA5C3, Traes_5BL_F805597E2, Traes_5BL_F892F7269, Traes_5BL_F8B465411, Traes_5BL_F8D25EED7, Traes_5BL_F977DE803, Traes_5BL_F9F1A4C4F, Traes_5BL_FB5052CEC, Traes_5BL_FB5052CEC1, Traes_5BL_FB5052CEC2, Traes_5BL_FB7AA1702, Traes_5BL_FC17DA5AF, Traes_5BL_FC28DECD0, Traes_5BL_FC4E5FB7C, Traes_5BL_FC592C8CC, Traes_5BL_FC6D62A99, Traes_5BL_FCAEAA434, Traes_5BL_FE85D06DB, Traes_5BL_FF1CDA020, Traes_5BL_FF36C2889, Traes_5BL_FF7CCD974,
Traes_5BL_FFAC25A88, Traes_5BL_FFE442D18, Traes_5BL_FFF5B18E1, Traes_5BS_0004BE231, Traes_5BS_022CDBF84, Traes_5BS_03BBAB2C2, Traes_5BS_045DAA841, Traes_5BS_051E309BD, Traes_5BS_06F7B9E0B, Traes_5BS_080D408B0, Traes_5BS_09003FAF3, Traes_5BS_097876F2E, Traes_5BS_0A799BA9E, Traes_5BS_0BE445E96, Traes_5BS_0C2001BB3, Traes_5BS_0CF174D11, Traes_5BS_0F66C6171, Traes_5BS_0F8637ADA, Traes_5BS_10E30C27E, Traes_5BS_13481E081, Traes_5BS_138B56F09, Traes_5BS_18A2B81B6, Traes_5BS_19010BBF8, Traes_5BS_199E47242, Traes_5BS_1DCDBA9A0,
Traes_5BS_21F9814E6, Traes_5BS_231F0D428, Traes_5BS_24983A82D, Traes_5BS_24E6B4649, Traes_5BS_2662C1633, Traes_5BS_277280744, Traes_5BS_2857E7449, Traes_5BS_285F47541, Traes_5BS_2983EE249, Traes_5BS_2A0BD72CE, Traes_5BS_2A1700040, Traes_5BS_2A3494CEF, Traes_5BS_2B910113E, Traes_5BS_2C00B0492, Traes_5BS_2C1948675, Traes_5BS_2D6C53E86, Traes_5BS_2E3C6FD91, Traes_5BS_2FEE2EAFF, Traes_5BS_2FF723A8F, Traes_5BS_31AC7FC5F, Traes_5BS_321AF7B69, Traes_5BS_33E88D301, Traes_5BS_35204BB0F, Traes_5BS_390C90411, Traes_5BS_3A20A1D8B,
Traes_5BS_3A21FAA5D, Traes_5BS_3A28D084B, Traes_5BS_3B409615C, Traes_5BS_3D622CF05, Traes_5BS_3F4BB1BB4, Traes_5BS_405EEB4F9, Traes_5BS_41497FE39, Traes_5BS_41909E9B6, Traes_5BS_439DB52FE, Traes_5BS_45F4AAEFF, Traes_5BS_47DF8FE89, Traes_5BS_48D04DBA2, Traes_5BS_497F3CA80, Traes_5BS_499724C0C, Traes_5BS_4A46C4091, Traes_5BS_4A46C40911, Traes_5BS_4AEB33C26, Traes_5BS_4AF7C9EC5, Traes_5BS_4B7CBAE3F, Traes_5BS_4C0AD2649, Traes_5BS_4D44AE9D6, Traes_5BS_4DE52F9BA, Traes_5BS_4DFDF833A, Traes_5BS_4F6BE642E, Traes_5BS_50254EC7B,
Traes_5BS_516ED77FA, Traes_5BS_5192ACC61, Traes_5BS_51EB211F7, Traes_5BS_5361C483D, Traes_5BS_5453D6DBD, Traes_5BS_55D8701CA, Traes_5BS_57A319765, Traes_5BS_57BE3DA66, Traes_5BS_5AC020AE5, Traes_5BS_5B25D0BEB, Traes_5BS_5F0F22D1F, Traes_5BS_5F0F22D1F1, Traes_5BS_5F964C9F1, Traes_5BS_6116B4926, Traes_5BS_632C617F3, Traes_5BS_64122E80D, Traes_5BS_642EB7042, Traes_5BS_643C43ECB, Traes_5BS_6449E6323, Traes_5BS_64875F924, Traes_5BS_65075BADD, Traes_5BS_65843C3D8, Traes_5BS_693478364, Traes_5BS_69D0FF34C, Traes_5BS_6A54156BB,
Traes_5BS_6CEFA0201, Traes_5BS_71BCDDB09, Traes_5BS_733454DB3, Traes_5BS_735791EC5, Traes_5BS_73752FAC2, Traes_5BS_7652B6AF8, Traes_5BS_79E68AE70, Traes_5BS_7F2839FD4, Traes_5BS_7FCDB6383, Traes_5BS_80242E7D6, Traes_5BS_80C46D9C4, Traes_5BS_81D0B22AE, Traes_5BS_8351EFCCA, Traes_5BS_8361A85CB, Traes_5BS_837C05E47, Traes_5BS_83CDABBCF, Traes_5BS_855C0C5F3, Traes_5BS_87E15878D, Traes_5BS_88C594A72, Traes_5BS_89407615E, Traes_5BS_89A86349E, Traes_5BS_8BB7F57ED, Traes_5BS_8D0EB1F46, Traes_5BS_8D619EADB, Traes_5BS_8DA270771,
Traes_5BS_8DC644A0D, Traes_5BS_8FB0A0D95, Traes_5BS_90796C6CA, Traes_5BS_92E784CCA, Traes_5BS_9355F8F11, Traes_5BS_938D6B791, Traes_5BS_93C66175D, Traes_5BS_940DB64ED, Traes_5BS_9584239E51, Traes_5BS_95B16AC30, Traes_5BS_99957C738, Traes_5BS_9A5DEAB72, Traes_5BS_9B355628D, Traes_5BS_9DF49D4F4, Traes_5BS_9E8C8FAB0, Traes_5BS_9FFFDDFAA, Traes_5BS_A1AA7101C, Traes_5BS_A21F7BBFC, Traes_5BS_A4C6D47E0, Traes_5BS_A5DF610DD, Traes_5BS_A651F57B9, Traes_5BS_AA1D215E9, Traes_5BS_AB86BB5DE, Traes_5BS_ACBC9FD12, Traes_5BS_AD4B22E19,
Traes_5BS_AD7853E99, Traes_5BS_AE79E175F, Traes_5BS_AEDEDAF01, Traes_5BS_AF63E8E5C, Traes_5BS_B2CD001D1, Traes_5BS_B452CCF9E, Traes_5BS_B50671EE7, Traes_5BS_B590A9E51, Traes_5BS_B5A6A3EF7, Traes_5BS_B5CE4AD17, Traes_5BS_B691C6114, Traes_5BS_B95F39EDC, Traes_5BS_BA048F803, Traes_5BS_BC3EE02DE, Traes_5BS_BEAE8B4FF, Traes_5BS_BF3C2FF6B, Traes_5BS_C088FFD8B, Traes_5BS_C1A527B70, Traes_5BS_C2ECA1414, Traes_5BS_C460CEDFB, Traes_5BS_C731E0F53, Traes_5BS_C8575D259, Traes_5BS_C8C312966, Traes_5BS_CA3861F72, Traes_5BS_CB4AE11A5,
Traes_5BS_CDBDF3653, Traes_5BS_CE5746B51, Traes_5BS_CEAB57AA7, Traes_5BS_D0F88D077, Traes_5BS_D120E428B, Traes_5BS_D3141AE4D, Traes_5BS_D3607A7BB, Traes_5BS_D585604F3, Traes_5BS_D6E6B5B93, Traes_5BS_D8F4C91E8, Traes_5BS_D9FA09F0C, Traes_5BS_DADEB6442, Traes_5BS_DB63A7D13, Traes_5BS_DBEA2794C, Traes_5BS_DFC509D13, Traes_5BS_E05E49806, Traes_5BS_E2116F66A, Traes_5BS_E240EA583, Traes_5BS_E4C7132A1, Traes_5BS_E5FAD58A8, Traes_5BS_E63B64042, Traes_5BS_E660355D6, Traes_5BS_E8AEC2C2B, Traes_5BS_EB8CF1AF2, Traes_5BS_EB8CF1AF21,
Traes_5BS_ECA9983E8, Traes_5BS_EED958FCA, Traes_5BS_EF723E9A2, Traes_5BS_F128385EB, Traes_5BS_F30056AB3, Traes_5BS_F389AB55C, Traes_5BS_F3CAAB18F, Traes_5BS_F5CC380DC, Traes_5BS_F5CC380DC1, Traes_5BS_F6294ED5B, Traes_5BS_FD73B7A4F, Traes_5DL_009FCBE62, Traes_5DL_00A6988BA, Traes_5DL_0101CDD68, Traes_5DL_014B8CF53, Traes_5DL_017B20CCA, Traes_5DL_022C1DE0A, Traes_5DL_029F13A75, Traes_5DL_034CABEFD, Traes_5DL_035CD7486, Traes_5DL_03B04CDE0, Traes_5DL_03E3F9C28, Traes_5DL_045B970AE, Traes_5DL_0536EE4FC, Traes_5DL_05524E43E,
Traes_5DL_070AF3F74, Traes_5DL_075EEE98A, Traes_5DL_078F2F803, Traes_5DL_07DC060D1, Traes_5DL_089B6828B, Traes_5DL_08F2AD003, Traes_5DL_090EC5EF4, Traes_5DL_0927957E4, Traes_5DL_0A7A22BEB, Traes_5DL_0ADFF145A, Traes_5DL_0C15E31E6, Traes_5DL_0CE0D77011, Traes_5DL_0D8BB1DD6, Traes_5DL_0DCFC1E75, Traes_5DL_0E11332BF, Traes_5DL_0EE784DD9, Traes_5DL_0F002552F, Traes_5DL_0F3A8B024, Traes_5DL_0F6643552, Traes_5DL_0FE117A1A, Traes_5DL_1170F57B2, Traes_5DL_11F618A4D, Traes_5DL_1299E23A4, Traes_5DL_131CA40DA, Traes_5DL_134F29727,
Traes_5DL_13931F57D, Traes_5DL_146510FC6, Traes_5DL_1530D705E, Traes_5DL_1561C3F21, Traes_5DL_167F3C3CA, Traes_5DL_168384C09, Traes_5DL_16E4E263A, Traes_5DL_16E86485F, Traes_5DL_17A1AF8CC, Traes_5DL_17E38786F, Traes_5DL_1861C7DC5, Traes_5DL_188674A62, Traes_5DL_18F2E78E0, Traes_5DL_191C18950, Traes_5DL_195E7FFEF, Traes_5DL_19917A826, Traes_5DL_19CF37E84, Traes_5DL_1A322A379, Traes_5DL_1B761B6EE, Traes_5DL_1C408ED3D, Traes_5DL_1C4238D48, Traes_5DL_1CD013FAD, Traes_5DL_1CD573458, Traes_5DL_1D582FE0B, Traes_5DL_1F5A3B117,
Traes_5DL_1F716B9F5, Traes_5DL_1F83C9D99, Traes_5DL_202C5B429, Traes_5DL_208B928A8, Traes_5DL_20FF8C565, Traes_5DL_21090CF5B, Traes_5DL_2116F910E, Traes_5DL_216104BEF, Traes_5DL_2196AFF0C, Traes_5DL_227F37A1B, Traes_5DL_22AD7AFC5, Traes_5DL_23458B3EB, Traes_5DL_25040C23A, Traes_5DL_254F23DBD, Traes_5DL_257CA10EF, Traes_5DL_25A5AE186, Traes_5DL_261B9FB3C, Traes_5DL_26351A867, Traes_5DL_2724CC6DA, Traes_5DL_27BC2D8FE, Traes_5DL_27E86A902, Traes_5DL_2919A4EC9, Traes_5DL_2CF55DD05, Traes_5DL_2D873A5C1, Traes_5DL_2E02A59D2,
Traes_5DL_2E2295FF9, Traes_5DL_2E6379A5D, Traes_5DL_2E82098EE1, Traes_5DL_2F608D851, Traes_5DL_2FBF68A7E, Traes_5DL_2FE2243C6, Traes_5DL_30008F21F, Traes_5DL_3047074E8, Traes_5DL_309650024, Traes_5DL_30D70388D, Traes_5DL_3109449E1, Traes_5DL_31D99A5E4, Traes_5DL_327C5EBE2, Traes_5DL_3401613B3, Traes_5DL_343B8A525, Traes_5DL_3468793AD, Traes_5DL_34840E018, Traes_5DL_34C4CB69F, Traes_5DL_34DFCC9F1, Traes_5DL_3524E357C, Traes_5DL_354B64946, Traes_5DL_35F824456, Traes_5DL_36CB912FF, Traes_5DL_36EB5A3E5, Traes_5DL_375E2A53E,
Traes_5DL_383D5A71F, Traes_5DL_385138CF0, Traes_5DL_38D7997D0, Traes_5DL_38FB75D98, Traes_5DL_39926945A, Traes_5DL_39AE10F93, Traes_5DL_3A3D922B9, Traes_5DL_3B3198A66, Traes_5DL_3BD47EF57, Traes_5DL_3BFBC7706, Traes_5DL_3C40CD1D4, Traes_5DL_3C9AAAE2D, Traes_5DL_3C9B69EA2, Traes_5DL_3CE28EBD4, Traes_5DL_3DBA74077, Traes_5DL_3DC0ED961, Traes_5DL_3DD5E98D9, Traes_5DL_3F2DF091A, Traes_5DL_3F362E9A5, Traes_5DL_3F8FEE19A, Traes_5DL_3FF4E75CD, Traes_5DL_3FF985F30, Traes_5DL_3FFB49F69, Traes_5DL_400390D41, Traes_5DL_40334DC5F,
Traes_5DL_41989F37D, Traes_5DL_41A8E159A, Traes_5DL_41AEE3AD2, Traes_5DL_41FA2B379, Traes_5DL_4211ABEC3, Traes_5DL_42505571D, Traes_5DL_42842D4BA, Traes_5DL_42A308E5B, Traes_5DL_42D1F9311, Traes_5DL_432CC0CB0, Traes_5DL_43B874DB1, Traes_5DL_441DD388D, Traes_5DL_449478BCB, Traes_5DL_459051A69, Traes_5DL_45B242D3E1, Traes_5DL_45FA43959, Traes_5DL_46C632C69, Traes_5DL_46E3AC8D6, Traes_5DL_47448F729, Traes_5DL_4848855FE, Traes_5DL_487C54CF8, Traes_5DL_496D47E2A, Traes_5DL_497C59078, Traes_5DL_4ABC24378, Traes_5DL_4B07965B3,
Traes_5DL_4C8A4AD20, Traes_5DL_4DB54FD3E, Traes_5DL_4E8DD7C5F, Traes_5DL_5019941BF, Traes_5DL_5087E701C, Traes_5DL_50BA3A036, Traes_5DL_50CF460AF, Traes_5DL_5102E4BB3, Traes_5DL_515DF8026, Traes_5DL_5169CCED9, Traes_5DL_51EE2478D, Traes_5DL_537AB8CB6, Traes_5DL_546404AFD, Traes_5DL_552D892DE, Traes_5DL_55A035FD4, Traes_5DL_56BDB0133, Traes_5DL_5793710EC, Traes_5DL_57962A4A9, Traes_5DL_5797A124C, Traes_5DL_586F8637A, Traes_5DL_5AA37C7BB, Traes_5DL_5AC9B1908, Traes_5DL_5B9166488, Traes_5DL_5D9A58F00, Traes_5DL_5DE2607B8,
Traes_5DL_5DF1A8809, Traes_5DL_5E42F5410, Traes_5DL_5EF05FA72, Traes_5DL_5F0417763, Traes_5DL_5F68C8388, Traes_5DL_5FCF0AFAC, Traes_5DL_62A4CE1CC, Traes_5DL_62CB8AFD3, Traes_5DL_63AB65800, Traes_5DL_63DF8D609, Traes_5DL_640A0E637, Traes_5DL_648804D1D, Traes_5DL_6493620F2, Traes_5DL_64C6A2250, Traes_5DL_655AA1B0A, Traes_5DL_663A3480D, Traes_5DL_6669993AB, Traes_5DL_671C4C13A, Traes_5DL_6841A51D8, Traes_5DL_6B948A353, Traes_5DL_6B9E89717, Traes_5DL_6BF85DB4D, Traes_5DL_6C7AF6268, Traes_5DL_6D88804F2, Traes_5DL_6DC80163A,
Traes_5DL_6E81BE289, Traes_5DL_6EAA084AD, Traes_5DL_6EB132F55, Traes_5DL_6F6CAB092, Traes_5DL_6F9693CD8, Traes_5DL_6FB7B7ECE, Traes_5DL_6FDE60001, Traes_5DL_712360E45, Traes_5DL_714654FB4, Traes_5DL_7222DCC39, Traes_5DL_730EE3053, Traes_5DL_73636254D, Traes_5DL_73643A42B, Traes_5DL_7393C4E1E, Traes_5DL_7411F3341, Traes_5DL_7503D50CA, Traes_5DL_753A1DCA0, Traes_5DL_757026D45, Traes_5DL_75A33BF74, Traes_5DL_76071BE38, Traes_5DL_7698BE19A, Traes_5DL_7708E893A, Traes_5DL_78767F75C, Traes_5DL_788B106BB, Traes_5DL_78FF894AC,
Traes_5DL_7902F751D, Traes_5DL_7A47AEC12, Traes_5DL_7A6519141, Traes_5DL_7AB011C6D, Traes_5DL_7ACFC3249, Traes_5DL_7B876900D, Traes_5DL_7B922D9F7, Traes_5DL_7B9A37F48, Traes_5DL_7C0076527, Traes_5DL_7C4757315, Traes_5DL_7C48D896E, Traes_5DL_7C5517ADE, Traes_5DL_7CD1EEC41, Traes_5DL_7D08D5465, Traes_5DL_7D3922FD1, Traes_5DL_7D9899A98, Traes_5DL_7DAB6AA20, Traes_5DL_7DB30B711, Traes_5DL_7DDDB5C1B, Traes_5DL_7E789B13F, Traes_5DL_7F82B2331, Traes_5DL_7F872A678, Traes_5DL_8001F96F8, Traes_5DL_800322CA5, Traes_5DL_80474C1EF,
Traes_5DL_814295E4A, Traes_5DL_83710E718, Traes_5DL_83EA3B962, Traes_5DL_84C86F76D, Traes_5DL_852F246A7, Traes_5DL_8542E8592, Traes_5DL_85A7A16F4, Traes_5DL_85C00F901, Traes_5DL_86102CD25, Traes_5DL_876F0FCBE, Traes_5DL_87F629116, Traes_5DL_881BC0560, Traes_5DL_88247E2B8, Traes_5DL_893B796CE, Traes_5DL_8ABDA5A51, Traes_5DL_8AF4803AF, Traes_5DL_8B266EC63, Traes_5DL_8B653AFEC, Traes_5DL_8BCE30A51, Traes_5DL_8C0B88AAC, Traes_5DL_8D04037AC, Traes_5DL_8D2F67120, Traes_5DL_8E2F3049B, Traes_5DL_8E691AA03, Traes_5DL_8F7AC72B0,
Traes_5DL_90126DC7F, Traes_5DL_92E9067DE, Traes_5DL_935157A12, Traes_5DL_935C409FC, Traes_5DL_9380AD9CE, Traes_5DL_948204A79, Traes_5DL_9567C90D1, Traes_5DL_95C0550E4, Traes_5DL_95D07E54B, Traes_5DL_95E144096, Traes_5DL_9612880E0, Traes_5DL_9657F7D4E, Traes_5DL_97788E63E, Traes_5DL_9867BCA21, Traes_5DL_98FA0887C, Traes_5DL_9A75E8557, Traes_5DL_9AA176C1D, Traes_5DL_9AB2A256B, Traes_5DL_9B03117D6, Traes_5DL_9BAAB05A6, Traes_5DL_9BB922187, Traes_5DL_9BF4A2140, Traes_5DL_9CDB3E927, Traes_5DL_9D3342D5B, Traes_5DL_9D4164773,
Traes_5DL_9DC4F750A, Traes_5DL_9E1A2158A, Traes_5DL_9FC8D3ECC, Traes_5DL_9FDCF5E9C, Traes_5DL_A0AEC0694, Traes_5DL_A18229396, Traes_5DL_A1B162F8A, Traes_5DL_A26DD6C4C, Traes_5DL_A294CD9A5, Traes_5DL_A2B66CF15, Traes_5DL_A504D862A, Traes_5DL_A552ACFAF, Traes_5DL_A66A4FD0F, Traes_5DL_A6B74DFE0, Traes_5DL_A75494E29, Traes_5DL_A7B727074, Traes_5DL_A95A73FFE, Traes_5DL_A9969D596, Traes_5DL_A9EF7BDF8, Traes_5DL_A9F1C97E3, Traes_5DL_AB1A474E7, Traes_5DL_AB1CB70B9, Traes_5DL_AB87C6BD5, Traes_5DL_ABA42F725, Traes_5DL_AC607C4E9,
Traes_5DL_AC7C885A0, Traes_5DL_ACC3B2647, Traes_5DL_ACC63BBE8, Traes_5DL_ACCD93448, Traes_5DL_AD7E6D267, Traes_5DL_AD8FDEC69, Traes_5DL_AF68D1E45, Traes_5DL_AF6DDC857, Traes_5DL_AFE0A4571, Traes_5DL_B05388270, Traes_5DL_B1E2378F2, Traes_5DL_B26C238DC, Traes_5DL_B27B448B3, Traes_5DL_B2F166A31, Traes_5DL_B31AAB0F0, Traes_5DL_B379A9FEF, Traes_5DL_B3CD02D96, Traes_5DL_B4D40815B, Traes_5DL_B4E921F2C, Traes_5DL_B50ED8913, Traes_5DL_B511EE5E8, Traes_5DL_B5689CC0A, Traes_5DL_B623328B1, Traes_5DL_B62591910, Traes_5DL_B66154575,
Traes_5DL_B772C2382, Traes_5DL_B86FBE9D0, Traes_5DL_B97546DA11, Traes_5DL_B9FA8B372, Traes_5DL_BA3003BC6, Traes_5DL_BA6A0FC20, Traes_5DL_BA9E03030, Traes_5DL_BB590CBA5, Traes_5DL_BB8B4C97E, Traes_5DL_BBE1FF420, Traes_5DL_BC24DCBD1, Traes_5DL_BC501B3FC, Traes_5DL_BD7FE7805, Traes_5DL_BDE25A669, Traes_5DL_BF4213CF4, Traes_5DL_BFBF8064F, Traes_5DL_BFF6ED3B7, Traes_5DL_C055EE24F, Traes_5DL_C09248267, Traes_5DL_C1171E579, Traes_5DL_C1BAD23DD, Traes_5DL_C3B688FE2, Traes_5DL_C3F949BDC, Traes_5DL_C43A2EA77, Traes_5DL_C46613B9F,
Traes_5DL_C47F92764, Traes_5DL_C53F6D298, Traes_5DL_C5780ABE7, Traes_5DL_C617B7ACB, Traes_5DL_C617B7ACB1, Traes_5DL_C70900421, Traes_5DL_C736DAF90, Traes_5DL_C81F2CFD8, Traes_5DL_C83823AE6, Traes_5DL_C88CFFA6D, Traes_5DL_C90D056D4, Traes_5DL_C93641E43, Traes_5DL_CA4BE5971, Traes_5DL_CA4DCFC09, Traes_5DL_CA6205A6B, Traes_5DL_CAA2E6646, Traes_5DL_CAF863FF3, Traes_5DL_CB25B2F1A, Traes_5DL_CBACC821F, Traes_5DL_CD17C5278, Traes_5DL_CDF98F11F, Traes_5DL_CDF98F11F1, Traes_5DL_CDF98F11F2, Traes_5DL_CFB2F7893, Traes_5DL_D0C0AB67C,
Traes_5DL_D1095CE51, Traes_5DL_D1308CFAD, Traes_5DL_D14ED05B6, Traes_5DL_D28FDA903, Traes_5DL_D2DC625B1, Traes_5DL_D33B187A6, Traes_5DL_D417BD0E2, Traes_5DL_D418E8B7D, Traes_5DL_D55A92426, Traes_5DL_D576C01A1, Traes_5DL_D794C8995, Traes_5DL_D7E01DE5D, Traes_5DL_D83789EFA, Traes_5DL_D897DFC04, Traes_5DL_D9722CD9B, Traes_5DL_D9BC56521, Traes_5DL_DB3E0F735, Traes_5DL_DB5743487, Traes_5DL_DB575B1BC, Traes_5DL_DB93C2CFF, Traes_5DL_DBCE03B4F, Traes_5DL_DBDE7896F, Traes_5DL_DBE5384A5, Traes_5DL_DC05BBB89, Traes_5DL_DCA3277AC,
Traes_5DL_DD434B1AD, Traes_5DL_DD86DDE40, Traes_5DL_DD8A0F6BE, Traes_5DL_DDFA4F1BF, Traes_5DL_DE5F260E1, Traes_5DL_DE7C465BF, Traes_5DL_DEAD02939, Traes_5DL_DF52B7CB3, Traes_5DL_DF61ED9DA, Traes_5DL_DFB3C019B, Traes_5DL_DFE049526, Traes_5DL_DFE47E78E, Traes_5DL_E0456129E, Traes_5DL_E09100E9D, Traes_5DL_E10114A3A, Traes_5DL_E1CE7640A, Traes_5DL_E3338CFE1, Traes_5DL_E384942A61, Traes_5DL_E403FD8FC, Traes_5DL_E4168273F, Traes_5DL_E46C0C9B8, Traes_5DL_E47CADCE3, Traes_5DL_E4874FCBE, Traes_5DL_E4CC7D23D, Traes_5DL_E4F9A14FE,
Traes_5DL_E524657DB, Traes_5DL_E54218B7B, Traes_5DL_E62BE613E, Traes_5DL_E6AA2222C, Traes_5DL_E743F60DF, Traes_5DL_E7ADAD6E8, Traes_5DL_E85FB920C, Traes_5DL_E86849FC3, Traes_5DL_E9980DDF6, Traes_5DL_EA6496CE9, Traes_5DL_EAC9AB075, Traes_5DL_EB0DFC42B, Traes_5DL_EBFE100B2, Traes_5DL_ECC866A4B, Traes_5DL_ECC866A4B1, Traes_5DL_ECD4B0CE1, Traes_5DL_ED19AA81E, Traes_5DL_ED6DA899B1, Traes_5DL_ED906617B, Traes_5DL_EE1D34501, Traes_5DL_EE6797852, Traes_5DL_EEF38A7E4, Traes_5DL_EFA9C412B, Traes_5DL_EFD6D48C0, Traes_5DL_F149F6BD2,
Traes_5DL_F1679611A, Traes_5DL_F2955A6D3, Traes_5DL_F2A8D27D3, Traes_5DL_F358F3654, Traes_5DL_F586C8ABD, Traes_5DL_F5E721342, Traes_5DL_F67EE2F00, Traes_5DL_F6A03D74E, Traes_5DL_F6CDA1585, Traes_5DL_F6D37B14B, Traes_5DL_F74C70741, Traes_5DL_F7C61A149, Traes_5DL_F86CFD34B, Traes_5DL_F89F21E65, Traes_5DL_F905B37B7, Traes_5DL_F927CA557, Traes_5DL_F9509DF8F, Traes_5DL_F9CAE8155, Traes_5DL_FA626A188, Traes_5DL_FAD14F008, Traes_5DL_FAD78C2CA, Traes_5DL_FB6BDF277, Traes_5DL_FBE102FD9, Traes_5DL_FC388FDD1, Traes_5DL_FD04EBB2F,
Traes_5DL_FDEC8A00B1, Traes_5DL_FF4344440, Traes_5DL_FF744281F, Traes_5DS_0188CB5B2, Traes_5DS_01F3F4F4C, Traes_5DS_026836070, Traes_5DS_0357783F4, Traes_5DS_057D02574, Traes_5DS_05940A19F, Traes_5DS_06D6F4DAA, Traes_5DS_094A03C13, Traes_5DS_0FDC4C1CE, Traes_5DS_1179BC0C3, Traes_5DS_12012F348, Traes_5DS_1343D5F09, Traes_5DS_13C2391DC, Traes_5DS_16243E52C, Traes_5DS_16F2A41E2, Traes_5DS_19425E3EE, Traes_5DS_19FC85E95, Traes_5DS_1BE0927E1, Traes_5DS_1D1435D04, Traes_5DS_1DD805DCE, Traes_5DS_1FCF024CE, Traes_5DS_2231614CA,
Traes_5DS_24AE362C4, Traes_5DS_268147383, Traes_5DS_271D0218F, Traes_5DS_2730135CD, Traes_5DS_2A4B9DE9C, Traes_5DS_2B00024EF, Traes_5DS_2D5BBEAAE, Traes_5DS_2D675A073, Traes_5DS_2E06A1F03, Traes_5DS_30095FBE9, Traes_5DS_3470B5005, Traes_5DS_34DEF89DE, Traes_5DS_3598FA4AA, Traes_5DS_364FCE371, Traes_5DS_369D74E05, Traes_5DS_37297972C, Traes_5DS_38AA17369, Traes_5DS_3A7496DFA, Traes_5DS_3C8141FE3, Traes_5DS_3CDA32B3D, Traes_5DS_3D0E0BC00, Traes_5DS_3FCCEBCEB, Traes_5DS_40999A993, Traes_5DS_40E5E894D, Traes_5DS_40F684577,
Traes_5DS_415E59D0D, Traes_5DS_4516DC1A2, Traes_5DS_456FBD39C, Traes_5DS_45B42608B, Traes_5DS_464E38624, Traes_5DS_475C5EE7F, Traes_5DS_48052B9FC, Traes_5DS_4A3E02637, Traes_5DS_4B4856C4B, Traes_5DS_4BAAAC0CD, Traes_5DS_4EF52E6D5, Traes_5DS_4F348B3E1, Traes_5DS_50513AB5E, Traes_5DS_52F4A7A4E, Traes_5DS_5836B48BE, Traes_5DS_5A80EF96E, Traes_5DS_5AB796828, Traes_5DS_5B1AB0AD3, Traes_5DS_5DE09428D, Traes_5DS_5F819007F, Traes_5DS_61EE28B2A, Traes_5DS_62F44BE2B, Traes_5DS_63FCA0558, Traes_5DS_657434AC4, Traes_5DS_677A97159,
Traes_5DS_6796D56D7, Traes_5DS_6865B96FE, Traes_5DS_68BC2269E, Traes_5DS_6E33F5034, Traes_5DS_7203420AE, Traes_5DS_732F1291A, Traes_5DS_744DF4EE7, Traes_5DS_74CC0DF6D, Traes_5DS_78AA199E0, Traes_5DS_78D193207, Traes_5DS_7933E8BD7, Traes_5DS_81FE061891, Traes_5DS_82EE2BEBC, Traes_5DS_846C78092, Traes_5DS_8471D9E4E, Traes_5DS_866BAC69D, Traes_5DS_87E866FF9, Traes_5DS_8AF9BBB74, Traes_5DS_8B5C7905E, Traes_5DS_8C4EC71C0, Traes_5DS_8C81EDC02, Traes_5DS_8EDE92A3C, Traes_5DS_900AE89AC, Traes_5DS_90FB4288A, Traes_5DS_918947860,
Traes_5DS_922F3F6EA, Traes_5DS_92470E736, Traes_5DS_9537FD839, Traes_5DS_97BE97AB3, Traes_5DS_9A3B2CD4E, Traes_5DS_9A9245845, Traes_5DS_9C1203CB0, Traes_5DS_9F4A5AE9F, Traes_5DS_9FD492B47, Traes_5DS_A37C42B50, Traes_5DS_A37C42B501, Traes_5DS_A4147A90B, Traes_5DS_A4B840928, Traes_5DS_A6AE32DCD, Traes_5DS_A6E195EB5, Traes_5DS_A762F36A3, Traes_5DS_A788AEF9D, Traes_5DS_A9D822291, Traes_5DS_AACA2EBA3, Traes_5DS_AAFC44739, Traes_5DS_AB49D55A9, Traes_5DS_AC5D29D23, Traes_5DS_B01CD16BA, Traes_5DS_B11D24B62, Traes_5DS_B654B6AC8,
Traes_5DS_B794DCAD0, Traes_5DS_BA7E261CF, Traes_5DS_BA8613E74, Traes_5DS_BDE53BB5F, Traes_5DS_BDF5CCD6F, Traes_5DS_BE6F6434E, Traes_5DS_C431B9881, Traes_5DS_C4C3DA99A, Traes_5DS_C679D8A26, Traes_5DS_C84B93BE4, Traes_5DS_CA1B6C93A, Traes_5DS_CA7EFFF42, Traes_5DS_CB3830B22, Traes_5DS_CC0F3E08B, Traes_5DS_CCC7123EC, Traes_5DS_D0B07B188, Traes_5DS_D0C011692, Traes_5DS_D1FCA9D72, Traes_5DS_D27898B48, Traes_5DS_D6E1CC6F8, Traes_5DS_D863512AE, Traes_5DS_D90F8549E, Traes_5DS_DA324AE92, Traes_5DS_DBB71C2DC, Traes_5DS_DC288894C,
Traes_5DS_DE5BE8A7C, Traes_5DS_DEAAAEFB7, Traes_5DS_DEDFB839A, Traes_5DS_DFFC6BA30, Traes_5DS_E0688C1DF, Traes_5DS_E47DDEE72, Traes_5DS_E56D65703, Traes_5DS_E601A5C57, Traes_5DS_E877CAC61, Traes_5DS_E926DC301, Traes_5DS_E9687C24F, Traes_5DS_E9FD09B0F, Traes_5DS_EA0298870, Traes_5DS_EA54F7927, Traes_5DS_EAB7B205B, Traes_5DS_EC5F01790, Traes_5DS_EDA1C856E, Traes_5DS_F020FB507, Traes_5DS_F2826F9C5, Traes_5DS_F2AF78517, Traes_5DS_F59D340A9, Traes_5DS_F7BDEFF2D, Traes_5DS_F8172A424, Traes_5DS_F866D97C8, Traes_5DS_F8D323D4D,
Traes_5DS_F94399FC2, Traes_5DS_F9955D14A, Traes_5DS_FDD00EE4A, Traes_6AL_01FB8865C, Traes_6AL_032B203F2, Traes_6AL_041DBC606, Traes_6AL_04E62B183, Traes_6AL_068EBF680, Traes_6AL_07D3EB2D3, Traes_6AL_094ED264A, Traes_6AL_0984C983E, Traes_6AL_0A83F4D11, Traes_6AL_0AFFB6EB0, Traes_6AL_0B45BE15F, Traes_6AL_0D0674B4C, Traes_6AL_101B0B1D5, Traes_6AL_132BEBAD5, Traes_6AL_147B3DC64, Traes_6AL_14C1A0B4D, Traes_6AL_1571A073E, Traes_6AL_16008D7B1, Traes_6AL_169819CDF, Traes_6AL_17947392A, Traes_6AL_1798313E2, Traes_6AL_17CF7608B,
Traes_6AL_182AC0B59, Traes_6AL_182D2F90F, Traes_6AL_1877AC358, Traes_6AL_18DD66CE7, Traes_6AL_19F5256BF, Traes_6AL_1B67CE462, Traes_6AL_1C01A8B0A, Traes_6AL_1C2856D4F, Traes_6AL_1C290263C, Traes_6AL_1DC152BCD, Traes_6AL_1F82AA714, Traes_6AL_1FA678952, Traes_6AL_215C7B97E1, Traes_6AL_21BFDF45F, Traes_6AL_2322F24EC, Traes_6AL_23B52547C, Traes_6AL_23DD0D962, Traes_6AL_25DDB261E, Traes_6AL_25E0D628A, Traes_6AL_26144F78E, Traes_6AL_27614BB52, Traes_6AL_279FFF8B0, Traes_6AL_288540CF3, Traes_6AL_29B8397E8, Traes_6AL_29F04F917,
Traes_6AL_2A11939F7, Traes_6AL_2A1DD517B, Traes_6AL_2AAF04B6E, Traes_6AL_2C03082B3, Traes_6AL_2CA7515B31, Traes_6AL_2CE8259D2, Traes_6AL_2D4D9969E, Traes_6AL_2DA33314A, Traes_6AL_2E1CB2A66, Traes_6AL_2E2598E4F, Traes_6AL_2E48B0CC4, Traes_6AL_2EB655124, Traes_6AL_30CA74772, Traes_6AL_31A70E50A, Traes_6AL_31CD627F7, Traes_6AL_3256D82F6, Traes_6AL_328012CF3, Traes_6AL_32972632A, Traes_6AL_34DB986AA, Traes_6AL_34E9B21F7, Traes_6AL_3584D7C8A, Traes_6AL_362F82EAD, Traes_6AL_391580249, Traes_6AL_3964EC50D, Traes_6AL_39CF1CF23
